Organism: Macrococcus brunensis. Proteins placed by automatic annotation (unreviewed entries).

Member: cytochrome-c oxidase (EC 7.1.1.9). Genes: ctaD (ERX27_01530, A0A4R6BG47)
  4 Fe(II)-[cytochrome c] + O2 + 8 H(+)(in) = 4 Fe(III)-[cytochrome c] + 2 H2O + 4 H(+)(out) [RHEA:11436]

Pathway: oxidative phosphorylation (energy metabolism) in Macrococcus brunensis.
